Organism: Mongoliitalea lutea. Proteins placed by automatic annotation (unreviewed entries).

Sub-pathway: menaquinol from 1,4-dihydroxy-2-naphthoate
Step 1 of 2: 1,4-dihydroxy-2-naphthoate polyprenyltransferase (EC 2.5.1.74). Genes: menA (GCM10008106_32870, A0A8J3G757)
  an all-trans-polyprenyl diphosphate + 1,4-dihydroxy-2-naphthoate + H(+) = a 2-demethylmenaquinol + CO2 + diphosphate [RHEA:26478]
Step 2 of 2: demethylmenaquinone methyltransferase (EC 2.1.1.163). Genes: menG (GCM10008106_27200, A0A8J3CZ37)
  a 2-demethylmenaquinol + S-adenosyl-L-methionine = a menaquinol + S-adenosyl-L-homocysteine + H(+) [RHEA:42640]

Not placed at a step:
Member: 2-succinyl-5-enolpyruvyl-6-hydroxy-3-cyclohexene-1-carboxylic-acid synthase (EC 2.2.1.9). Genes: menD (GCM10008106_10780, A0A8J3CXQ0)
  isochorismate + 2-oxoglutarate + H(+) = 5-enolpyruvoyl-6-hydroxy-2-succinyl-cyclohex-3-ene-1-carboxylate + CO2 [RHEA:25593]
Member: 1,4-dihydroxy-2-naphthoyl-CoA synthase (EC 4.1.3.36). Genes: menB (GCM10008106_02920, A0A8J3CVN7)
  2-succinylbenzoyl-CoA + H(+) = 1,4-dihydroxy-2-naphthoyl-CoA + H2O [RHEA:26562]

Pathway: menaquinone biosynthesis (quinol/quinone metabolism) in Mongoliitalea lutea.
